Protein biosynthesis > ribosome biogenesis > large ribosomal subunit (LSU) > LSU proteome > component RPL27
Amborella trichopoda, MapMan bin assignment (PLAZA 5.0)

Identifier: 17.1.2.1.27
Parent bin: Protein biosynthesis > ribosome biogenesis > large ribosomal subunit (LSU) > LSU proteome

Genes assigned to this bin (2):
- ATR0763G266
- ATR0796G086
